C5-Branched dibasic acid metabolism - Rivularia sp. PCC 7116
KEGG pathway riv00660
Organism: Rivularia sp. PCC 7116 (Prokaryotes > Bacteria > Cyanobacteriota > Rivularia)
Genes are placed on KEGG's reference pathway by orthology. The organism may not use every step.
Class: Metabolism > Carbohydrate metabolism

Isoleucine biosynthesis, pyruvate => 2-oxobutanoate (module M00535, partly present)
(1) Pyruvate => (R)-2-Methylmalate. Reaction R07399. No gene is listed for this step.
(2) (R)-2-Methylmalate <=> 2-Methylmaleate. (R)-2-Methylmalate <=> 2-Methylmaleate + H2O (R03896, EC 4.2.1.35). Catalysed by 3-isopropylmalate/(R)-2-methylmalate dehydratase large subunit: Riv7116_1658, Riv7116_4437; 3-isopropylmalate/(R)-2-methylmalate dehydratase small subunit: Riv7116_1659, Riv7116_4436.
(3) 2-Methylmaleate <=> D-erythro-3-Methylmalate. 2-Methylmaleate + H2O <=> D-erythro-3-Methylmalate (R03898, EC 4.2.1.35). Catalysed by 3-isopropylmalate/(R)-2-methylmalate dehydratase large subunit: Riv7116_1658, Riv7116_4437; 3-isopropylmalate/(R)-2-methylmalate dehydratase small subunit: Riv7116_1659, Riv7116_4436.
(4) D-erythro-3-Methylmalate <=> 2-Oxobutanoate. 2-Oxobutanoate + CO2 + NADH + H+ <=> D-erythro-3-Methylmalate + NAD+ (R00994, EC 1.1.1.85). Catalysed by 3-isopropylmalate dehydrogenase: Riv7116_0430.

Further reactions
* Pyruvate => (S)-2-Acetolactate. (S)-2-Acetolactate + CO2 <=> 2 Pyruvate (R00226, EC 2.2.1.6). Catalysed by acetolactate synthase I/II/III large subunit: Riv7116_4053, Riv7116_4743, Riv7116_4803; acetolactate synthase I/III small subunit: Riv7116_0261.
* Itaconate <=> Itaconyl-CoA. ATP + Itaconate + CoA <=> ADP + Orthophosphate + Itaconyl-CoA (R02404, EC 6.2.1.5). Catalysed by succinyl-CoA synthetase alpha subunit: Riv7116_0436; succinyl-CoA synthetase beta subunit: Riv7116_0437.
